16bestgem Dictyota dichotoma MALE: tetrapyrrole biosynthesis I (from glutamate)
Organism: Dictyota dichotoma
6 reactions and 17 genes.

1. Glutamate--tRNA ligase (GLURS-RXN)
   a tRNAglu + L-glutamate + ATP -> an L-glutamyl-[tRNAGlu] + diphosphate + AMP  (cytosol)
   Genes: (D_dichotoma_M_contig566_16418_1) or (D_dichotoma_M_contig3377_11523_1) or (D_dichotoma_M_contig1770_5130_1) or (D_dichotoma_M_contig1528_3747_1) or (D_dichotoma_M_contig212_6962_1) or (D_dichotoma_M_contig742_18265_1) or (D_dichotoma_M_contig71_17990_1) or (D_dichotoma_M_contig3660_12291_1 and D_dichotoma_M_contig1754_5059_1)

2. GLUTRNAREDUCT-RXN
   an L-glutamyl-[tRNAGlu] + NADPH + H+ -> (S)-4-amino-5-oxopentanoate + NADP+ + a tRNAglu  (cytosol)
   Genes: D_dichotoma_M_contig106_560_1

3. (S)-4-Amino-5-oxopentanoate 4,5-aminomutase (GSAAMINOTRANS-RXN)
   (S)-4-amino-5-oxopentanoate -> 5-aminolevulinate  (cytosol)
   Genes: D_dichotoma_M_contig657_17506_1

4. 5-Aminolevulinate hydro-lyase(adding 5-aminolevulinate and (PORPHOBILSYNTH-RXN)
   2 5-aminolevulinate -> H+ + 2 H2O + porphobilinogen  (cytosol)
   Genes: (D_dichotoma_M_contig786_18687_1) or (D_dichotoma_M_contig776_18607_1) or (D_dichotoma_M_contig117_1392_1) or (D_dichotoma_M_contig1271_2099_1)

5. Porphobilinogen ammonia-lyase (polymerizing) (OHMETHYLBILANESYN-RXN)
   4 porphobilinogen + H2O -> preuroporphyrinogen + 4 ammonium  (cytosol)
   Genes: D_dichotoma_M_contig289_9977_1

6. Hydroxymethylbilane hydro-lyase(cyclizing) (UROGENIIISYN-RXN)
   preuroporphyrinogen -> uroporphyrinogen-III + H2O  (cytosol)
   Genes: D_dichotoma_M_contig888_19644_1

Genes: D_dichotoma_M_contig566_16418_1, D_dichotoma_M_contig3377_11523_1, D_dichotoma_M_contig1770_5130_1, D_dichotoma_M_contig1528_3747_1, D_dichotoma_M_contig212_6962_1, D_dichotoma_M_contig742_18265_1, D_dichotoma_M_contig71_17990_1, D_dichotoma_M_contig3660_12291_1, D_dichotoma_M_contig1754_5059_1, D_dichotoma_M_contig106_560_1, D_dichotoma_M_contig657_17506_1, D_dichotoma_M_contig289_9977_1, D_dichotoma_M_contig786_18687_1, D_dichotoma_M_contig776_18607_1, D_dichotoma_M_contig117_1392_1, D_dichotoma_M_contig1271_2099_1, D_dichotoma_M_contig888_19644_1